# Porphyrin metabolism - Natrinema longum
KEGG pathway hlo00860
Organism: Natrinema longum (Prokaryotes > Archaea > Methanobacteriota > Natrinema)
Projected from a reference pathway through KEGG orthologs, so not all of it need apply to this organism.
Class: Metabolism > Metabolism of cofactors and vitamins

Porphyrins are a group of chemical compounds with the backbone ring structure consisting of four linked pyrrole units. Metal complexes of porphyrins, as well as those of corrinoids with the one-carbon shorter ring structure, play important biological roles. They include iron-containing heme, magnesium-containing chlorophyll, nickel-containing coenzyme F430 and cobalt-containing cobamide (such as vitamin B12 coenzyme) as shown in this map.

## Heme biosynthesis, archaea, siroheme => heme (module M00847, complete in this genome)
(1) Siroheme => 12,18-Didecarboxysiroheme. Siroheme <=> 12,18-Didecarboxysiroheme + 2 CO2 (R12000, EC 4.1.1.111). Catalysed by siroheme decarboxylase: J0X27_07100, J0X27_08090.
(2) 12,18-Didecarboxysiroheme <=> Fe-coproporphyrin III (R12001). Catalysed by Fe-coproporphyrin III synthase: J0X27_02825, J0X27_15625.
(3) Fe-coproporphyrin III => Heme. Fe-coproporphyrin III + 2 S-Adenosyl-L-methionine <=> Heme + 2 CO2 + 2 5'-Deoxyadenosine + 2 L-Methionine (R12002, EC 1.3.98.6). Catalysed by AdoMet-dependent heme synthase: J0X27_02835. Alternatively: Fe-coproporphyrin III + 2 Hydrogen peroxide <=> Heme + 2 CO2 + 4 H2O (R11522, EC 1.3.98.5). Catalysed by hydrogen peroxide-dependent heme synthase: J0X27_05735.

## Cobalamin biosynthesis, anaerobic, uroporphyrinogen III => sirohydrochlorin => cobyrinate a,c-diamide (module M00924, partly present)
(1) Uroporphyrinogen III => Precorrin 2. 2 S-Adenosyl-L-methionine + Uroporphyrinogen III <=> 2 S-Adenosyl-L-homocysteine + Precorrin 2 (R03194, EC 2.1.1.107). Catalysed by uroporphyrin-III C-methyltransferase: cobA (J0X27_08755).
(2) Precorrin 2 => Sirohydrochlorin. Precorrin 2 + NAD+ <=> Sirohydrochlorin + NADH + H+ (R03947, EC 1.3.1.76). Catalysed by precorrin-2 dehydrogenase: J0X27_07105.
(3) Sirohydrochlorin => Cobalt-sirohydrochlorin. Sirohydrochlorin + Cobalt ion <=> Cobalt-sirohydrochlorin + 2 H+ (R05807, EC 4.99.1.3). Catalysed by sirohydrochlorin cobaltochelatase: J0X27_16070, J0X27_16700.
(4) Cobalt-sirohydrochlorin => Cobalt-factor III. Cobalt-sirohydrochlorin + S-Adenosyl-L-methionine <=> Cobalt-factor III + S-Adenosyl-L-homocysteine (R05808, EC 2.1.1.151). Catalysed by precorrin-2/cobalt-factor-2 C20-methyltransferase: J0X27_16585.
(5) Cobalt-factor III => Cobalt-precorrin 4. S-Adenosyl-L-methionine + Cobalt-factor III + Reduced acceptor <=> S-Adenosyl-L-homocysteine + Cobalt-precorrin 4 + Acceptor (R11580, EC 2.1.1.272). Catalysed by precorrin-3B C17-methyltransferase / cobalt-factor III methyltransferase: J0X27_16680, cobJ (J0X27_16685).
(6) Cobalt-precorrin 4 => Cobalt-precorrin 5A. Cobalt-precorrin 4 + S-Adenosyl-L-methionine <=> Cobalt-precorrin 5A + S-Adenosyl-L-homocysteine (R05810, EC 2.1.1.271). Catalysed by precorrin-4/cobalt-precorrin-4 C11-methyltransferase: J0X27_16590.
(7) Cobalt-precorrin 5A => Cobalt-precorrin 5B. Cobalt-precorrin 5A + H2O <=> Cobalt-precorrin 5B + Acetaldehyde (R07772, EC 3.7.1.12). Catalysed by cobalt-precorrin 5A hydrolase: cbiG (J0X27_16675).
(8) Cobalt-precorrin 5B => Cobalt-precorrin 6. Reaction R07773. No gene is listed for this step.
(9) Cobalt-precorrin 6 => Cobalt-dihydro-precorrin 6. Reaction R05812. No gene is listed for this step.
(10) Cobalt-dihydro-precorrin 6 => Cobalt-precorrin 7. Cobalt-dihydro-precorrin 6 + S-Adenosyl-L-methionine <=> Cobalt-precorrin 7 + S-Adenosyl-L-homocysteine + CO2 (R07774, EC 2.1.1.196). Catalysed by cobalt-precorrin-6B (C15)-methyltransferase: cbiT (J0X27_16580).
(11) Cobalt-precorrin 7 => Cobalt-precorrin 8. Cobalt-precorrin 7 + S-Adenosyl-L-methionine <=> Cobalt-precorrin 8 + S-Adenosyl-L-homocysteine (R07775, EC 2.1.1.289). Catalysed by cobalt-precorrin-7 (C5)-methyltransferase: J0X27_02370.
(12) Cobalt-precorrin 8 <=> Cobyrinate (R05814, EC 5.4.99.60). Catalysed by precorrin-8X/cobalt-precorrin-8 methylmutase: J0X27_02375.
(13) Cobyrinate => Cob(II)yrinate a,c diamide. Cobyrinate + 2 L-Glutamine + 2 ATP + 2 H2O <=> Cob(II)yrinate a,c diamide + 2 L-Glutamate + 2 ADP + 2 Orthophosphate (R05815, EC 6.3.5.11). Catalysed by cobyrinic acid a,c-diamide synthase: J0X27_03680.

## Siroheme biosynthesis, glutamyl-tRNA => siroheme (module M00846, partly present)
(1) L-Glutamyl-tRNA(Glu) => (S)-4-Amino-5-oxopentanoate. L-Glutamyl-tRNA(Glu) + NADPH + H+ <=> (S)-4-Amino-5-oxopentanoate + tRNA(Glu) + NADP+ (R04109, EC 1.2.1.70). Catalysed by glutamyl-tRNA reductase: J0X27_07110, hemA (J0X27_15630).
(2) (S)-4-Amino-5-oxopentanoate => 5-Aminolevulinate. 5-Aminolevulinate <=> (S)-4-Amino-5-oxopentanoate (R02272, EC 5.4.3.8). Catalysed by glutamate-1-semialdehyde 2,1-aminomutase: J0X27_08730.
(3) 5-Aminolevulinate => Porphobilinogen. 2 5-Aminolevulinate <=> Porphobilinogen + 2 H2O (R00036, EC 4.2.1.24). Catalysed by porphobilinogen synthase: hemB (J0X27_08720).
(4) Porphobilinogen => Hydroxymethylbilane. 4 Porphobilinogen + H2O <=> Hydroxymethylbilane + 4 Ammonia (R00084, EC 2.5.1.61). Catalysed by hydroxymethylbilane synthase: hemC (J0X27_08750).
(5) Hydroxymethylbilane => Uroporphyrinogen III. Hydroxymethylbilane <=> Uroporphyrinogen III + H2O (R03165, EC 4.2.1.75). Catalysed by uroporphyrinogen-III synthase: J0X27_08760.
(6) Uroporphyrinogen III => Precorrin 2. Reaction R03194 (cobA), as in step 1 of module M00924.
(7) Precorrin 2 => Sirohydrochlorin. Reaction R03947 (J0X27_07105), as in step 2 of module M00924.
(8) Sirohydrochlorin => Siroheme. Reaction R02864. No gene is listed for this step.

## Cobalamin biosynthesis, aerobic, uroporphyrinogen III => precorrin 2 => cobyrinate a,c-diamide (module M00925, partly present)
(1) Uroporphyrinogen III => Precorrin 2. Reaction R03194 (cobA), as in step 1 of module M00924.
(2) Precorrin 2 => Precorrin 3A. S-Adenosyl-L-methionine + Precorrin 2 <=> S-Adenosyl-L-homocysteine + Precorrin 3A + H+ (R03948, EC 2.1.1.130). Catalysed by precorrin-2/cobalt-factor-2 C20-methyltransferase: J0X27_16585.
(3) Precorrin 3A => Precorrin 3B. Reaction R05217. No gene is listed for this step.
(4) Precorrin 3B => Precorrin 4. S-Adenosyl-L-methionine + Precorrin 3B <=> S-Adenosyl-L-homocysteine + Precorrin 4 (R05180, EC 2.1.1.131). Catalysed by precorrin-3B C17-methyltransferase / cobalt-factor III methyltransferase: J0X27_16680, cobJ.
(5) Precorrin 4 => Precorrin 5. S-Adenosyl-L-methionine + Precorrin 4 <=> S-Adenosyl-L-homocysteine + Precorrin 5 (R05181, EC 2.1.1.133). Catalysed by precorrin-4/cobalt-precorrin-4 C11-methyltransferase: J0X27_16590.
(6) Precorrin 5 => Precorrin 6X. Reaction R05219. No gene is listed for this step.
(7) Precorrin 6X => Precorrin 6Y. Reaction R05150. No gene is listed for this step.
(8) Precorrin 6Y => Precorrin 8X. Reaction R05149. No gene is listed for this step.
(9) Precorrin 8X <=> Hydrogenobyrinate (R05177, EC 5.4.99.61). Catalysed by precorrin-8X/cobalt-precorrin-8 methylmutase: J0X27_02375.
(10) Hydrogenobyrinate => Hydrogenobyrinate a,c diamide. Hydrogenobyrinate + 2 L-Glutamine + 2 ATP + 2 H2O <=> Hydrogenobyrinate a,c diamide + 2 Orthophosphate + 2 L-Glutamate + 2 ADP (R05224, EC 6.3.5.9). Catalysed by cobyrinic acid a,c-diamide synthase: J0X27_03680.
(11) Hydrogenobyrinate a,c diamide => Cob(II)yrinate a,c diamide. Hydrogenobyrinate a,c diamide + Cobalt ion + ATP + H2O <=> Cob(II)yrinate a,c diamide + Orthophosphate + ADP + H+ (R05227, EC 6.6.1.2). Catalysed by cobaltochelatase CobN: cobN (J0X27_02380).

## Cobalamin biosynthesis, cobyrinate a,c-diamide => cobalamin (module M00122, partly present)
(1) Cob(II)yrinate a,c diamide => Adenosyl cobyrinate a,c diamide. 2 ATP + 2 Cob(II)yrinate a,c diamide + [Reduced NADPH---hemoprotein reductase] <=> 2 Triphosphate + 2 Adenosyl cobyrinate a,c diamide + [Oxidized NADPH---hemoprotein reductase] (R12184, EC 2.5.1.17). Catalysed by cob(I)alamin adenosyltransferase: J0X27_00080; cob(I)alamin adenosyltransferase: J0X27_01700.
(2) Adenosyl cobyrinate a,c diamide => Adenosyl cobyrinate hexaamide. Adenosyl cobyrinate a,c diamide + 4 L-Glutamine + 4 ATP + 4 H2O <=> Adenosyl cobyrinate hexaamide + 4 L-Glutamate + 4 Orthophosphate + 4 ADP (R05225, EC 6.3.5.10). Catalysed by adenosylcobyric acid synthase: J0X27_14490.
(3) Adenosyl cobyrinate hexaamide => Adenosyl cobinamide. ATP + Adenosyl cobyrinate hexaamide + (R)-1-Aminopropan-2-ol <=> ADP + Orthophosphate + Adenosyl cobinamide (R07302, EC 6.3.1.10). Catalysed by adenosylcobinamide-phosphate synthase: cobD (J0X27_15030).
(4) Adenosyl cobinamide => Adenosyl cobinamide phosphate. Reaction R05221 or R06558. No gene is listed for this step.
Alternative to steps 3-4: Adenosyl cobyrinate hexaamide => Adenosyl cobinamide phosphate. Adenosyl cobyrinate hexaamide + D-1-Aminopropan-2-ol O-phosphate + ATP <=> Adenosyl cobinamide phosphate + ADP + Orthophosphate (R06529, EC 6.3.1.10). Catalysed by adenosylcobinamide-phosphate synthase: cobD.
(5) Adenosyl cobinamide phosphate => Adenosine-GDP-cobinamide. Adenosyl cobinamide phosphate + GTP <=> Adenosine-GDP-cobinamide + Diphosphate (R05222, EC 2.7.7.62). Catalysed by adenosylcobinamide-phosphate guanylyltransferase: J0X27_15040.
(6) New starting compound: Dimethylbenzimidazole => N1-(5-Phospho-alpha-D-ribosyl)-5,6-dimethylbenzimidazole. Reaction R04148. No gene is listed for this step.
(7) N1-(5-Phospho-alpha-D-ribosyl)-5,6-dimethylbenzimidazole => alpha-Ribazole. Reaction R04594. No gene is listed for this step.
(8) Adenosine-GDP-cobinamide + alpha-Ribazole => Cobamide coenzyme. Cobamide coenzyme + GMP <=> Adenosine-GDP-cobinamide + alpha-Ribazole (R05223, EC 2.7.8.26). Catalysed by adenosylcobinamide-GDP ribazoletransferase: cobS (J0X27_15035).

## Further reactions
L-Glutamate => L-Glutamyl-tRNA(Glu). tRNA(Glu) + L-Glutamate + ATP <=> L-Glutamyl-tRNA(Glu) + Diphosphate + AMP (R05578, EC 6.1.1.17). Catalysed by glutamyl-tRNA synthetase: J0X27_14690.
Cob(I)yrinate a,c diamide => Adenosyl cobyrinate a,c diamide. Cob(I)yrinate a,c diamide + ATP <=> Adenosyl cobyrinate a,c diamide + Triphosphate (R05220, EC 2.5.1.17). Catalysed by cob(I)alamin adenosyltransferase: J0X27_00080; cob(I)alamin adenosyltransferase: J0X27_01700.
Protoporphyrin => Magnesium protoporphyrin. ATP + Protoporphyrin + Magnesium cation + H2O <=> ADP + Orthophosphate + Magnesium protoporphyrin + 2 H+ (R03877, EC 6.6.1.1). Catalysed by magnesium chelatase subunit D: J0X27_02385.
Fe2+ => Fe3+. Oxygen + 4 Fe2+ + 4 H+ <=> 4 Fe3+ + 2 H2O (R00078, EC 1.16.3.1). Catalysed by bacterioferritin: J0X27_11725.
Heme => Heme O. Heme + H2O + trans,trans-Farnesyl diphosphate <=> Heme O + Diphosphate (R07411, EC 2.5.1.141). Catalysed by heme o synthase: J0X27_17030.
Heme O => Heme A. Heme O + H2O + 2 Acceptor <=> Heme A + 2 Reduced acceptor (R07412, EC 1.17.99.9). Catalysed by heme a synthase: J0X27_04905.
Adenosyl cobinamide => Adenosyl cobyrinate hexaamide. Adenosyl cobyrinate hexaamide + (R)-1-Aminopropan-2-ol <=> Adenosyl cobinamide + H2O (R05226, EC 3.5.1.90). Catalysed by adenosylcobinamide hydrolase: J0X27_15055.
Cob(I)alamin => Cobamide coenzyme. ATP + Cob(I)alamin <=> Triphosphate + Cobamide coenzyme (R01492, EC 2.5.1.17). Catalysed by cob(I)alamin adenosyltransferase: J0X27_00080; cob(I)alamin adenosyltransferase: J0X27_01700.
L-Threonine O-3-phosphate => D-1-Aminopropan-2-ol O-phosphate. L-Threonine O-3-phosphate <=> D-1-Aminopropan-2-ol O-phosphate + CO2 (R06530, EC 4.1.1.81). Catalysed by threonine-phosphate decarboxylase: J0X27_15050.
Cobinamide => Adenosyl cobinamide. ATP + Cobinamide <=> Triphosphate + Adenosyl cobinamide (R07268, EC 2.5.1.17). Catalysed by cob(I)alamin adenosyltransferase: J0X27_00080; cob(I)alamin adenosyltransferase: J0X27_01700.

## Modules complete in this genome
Heme biosynthesis, archaea, siroheme => heme (M00847)
